Fructose and mannose metabolism - Neobacillus cucumis
KEGG pathway ncm00051
Organism: Neobacillus cucumis (Prokaryotes > Bacteria > Bacilli > Neobacillus)
Projected from a reference pathway through KEGG orthologs, so not all of it need apply to this organism.
Only part of this genome's gene assignments is listed here.
Class: Metabolism > Carbohydrate metabolism

Reactions:
  D-Fructose => D-Fructose 6-phosphate. ATP + D-Fructose <=> ADP + D-Fructose 6-phosphate (R00760, EC 2.7.1.4). Catalysed by fructokinase: QNK12_12430.
  D-Fructose 6-phosphate => D-Fructose 1,6-bisphosphate. ATP + D-Fructose 6-phosphate <=> ADP + D-Fructose 1,6-bisphosphate (R00756, EC 2.7.1.11). Catalysed by 6-phosphofructokinase 1: pfkA (QNK12_24270).
  D-Fructose 1,6-bisphosphate => D-Fructose 6-phosphate. D-Fructose 1,6-bisphosphate + H2O <=> D-Fructose 6-phosphate + Orthophosphate (R00762, EC 3.1.3.11). Catalysed by fructose-1,6-bisphosphatase II: glpX (QNK12_30350).
  D-Fructose 1,6-bisphosphate <=> D-Glyceraldehyde 3-phosphate. D-Fructose 1,6-bisphosphate <=> Glycerone phosphate + D-Glyceraldehyde 3-phosphate (R01068, EC 4.1.2.13). Catalysed by fructose-bisphosphate aldolase, class II: QNK12_30365.
  D-Glyceraldehyde 3-phosphate <=> Glycerone phosphate (R01015, EC 5.3.1.1). Catalysed by triosephosphate isomerase (TIM): tpiA (QNK12_17315), tpiA (QNK12_26570).
  D-Fructose 1-phosphate <=> Glycerone phosphate + D-Glyceraldehyde (R02568, EC 4.1.2.13). Catalysed by fructose-bisphosphate aldolase, class II: QNK12_30365.
  D-Fructose 1-phosphate => D-Fructose 1,6-bisphosphate. ATP + D-Fructose 1-phosphate <=> ADP + D-Fructose 1,6-bisphosphate (R13203, EC 2.7.1.56). Catalysed by 1-phosphofructokinase: pfkB (QNK12_21120).
  D-Fructose => D-Fructose 1-phosphate. Protein N(pi)-phospho-L-histidine + D-Fructose <=> Protein histidine + D-Fructose 1-phosphate (R03232, EC 2.7.1.202). Catalysed by fructose PTS system EIIBC or EIIC component: QNK12_21115.
  D-Sorbitol <=> D-Fructose. D-Sorbitol + NAD+ <=> D-Fructose + NADH + H+ (R00875, EC 1.1.1.14). Catalysed by L-iditol 2-dehydrogenase: QNK12_28215, QNK12_28220.
  L-Fuculose 1-phosphate => (S)-Lactaldehyde + Glycerone phosphate. L-Fuculose 1-phosphate <=> Glycerone phosphate + (S)-Lactaldehyde (R02262, EC 4.1.2.17). Catalysed by L-fuculose-phosphate aldolase: QNK12_16950.
  D-Allose 6-phosphate <=> D-Allulose 6-phosphate (R09030, EC 5.3.1.6). Catalysed by ribose 5-phosphate isomerase B: rpiB (QNK12_17310), rpiB (QNK12_30290).
  L-Fucono-1,5-lactone => L-Fuconate. L-Fucono-1,5-lactone + H2O <=> L-Fuconate (R10689, EC 3.1.1.120). Catalysed by L-fucono-1,5-lactonase: QNK12_03445.
  alpha-L-Fucopyranose <=> beta-L-Fucopyranose (R10764, EC 5.1.3.29). Catalysed by L-fucose mutarotase: QNK12_03475.
  D-Mannitol 1-phosphate <=> D-Fructose 6-phosphate. D-Mannitol 1-phosphate + NAD+ <=> D-Fructose 6-phosphate + NADH + H+ (R00758, EC 1.1.1.17). Catalysed by mannitol-1-phosphate 5-dehydrogenase: QNK12_01075.
  Mannitol => D-Mannitol 1-phosphate. Protein N(pi)-phospho-L-histidine + Mannitol <=> Protein histidine + D-Mannitol 1-phosphate (R02704, EC 2.7.1.197). Catalysed by mannitol PTS system EIICBA or EIICB component: QNK12_01065.
